# Chromatin organisation > nucleosome remodeling > SWI/SNF chromatin remodeling complexes > BAF-type modules > component GLTSCR

Organism: Ananas comosus
Source: MapMan bin assignment (PLAZA 5.0)

Genes assigned to this bin (2):
- LOC109713028 (PAX-interacting protein 1-like)
- LOC109722705 (putative mediator of RNA polymerase II transcription subunit 26)

Identifier: 12.4.1.2.4
Parent bin: Chromatin organisation > nucleosome remodeling > SWI/SNF chromatin remodeling complexes > BAF-type modules
